A KEGG organism pathway
Organism: Lolium rigidum (rigid ryegrass) (Eukaryotes > Plants > Monocots > Grass family)
The steps and any description are KEGG's general ones. This genome's genes are matched to them by orthology.

[Reaction sequence 1]
1) D-Glyceraldehyde 3-phosphate + Pyruvate <=> 1-Deoxy-D-xylulose 5-phosphate. Pyruvate + D-Glyceraldehyde 3-phosphate <=> 1-Deoxy-D-xylulose 5-phosphate + CO2 (R05636, EC 2.2.1.7). Catalysed by 1-deoxy-D-xylulose-5-phosphate synthase: 124679207, 124706537, 124707840.
2) 1-Deoxy-D-xylulose 5-phosphate => 2-C-Methyl-D-erythritol 4-phosphate. 2-C-Methyl-D-erythritol 4-phosphate + NADP+ <=> 1-Deoxy-D-xylulose 5-phosphate + NADPH + H+ (R05688, EC 1.1.1.267). Catalysed by 1-deoxy-D-xylulose-5-phosphate reductoisomerase: 124659059, 124659071, 124659364.
3) 2-C-Methyl-D-erythritol 4-phosphate => 4-(Cytidine 5'-diphospho)-2-C-methyl-D-erythritol. 2-C-Methyl-D-erythritol 4-phosphate + CTP <=> 4-(Cytidine 5'-diphospho)-2-C-methyl-D-erythritol + Diphosphate (R05633, EC 2.7.7.60). Catalysed by 2-C-methyl-D-erythritol 4-phosphate cytidylyltransferase: 124665949.
4) 4-(Cytidine 5'-diphospho)-2-C-methyl-D-erythritol => 2-Phospho-4-(cytidine 5'-diphospho)-2-C-methyl-D-erythritol. 4-(Cytidine 5'-diphospho)-2-C-methyl-D-erythritol + ATP <=> 2-Phospho-4-(cytidine 5'-diphospho)-2-C-methyl-D-erythritol + ADP (R05634, EC 2.7.1.148). Catalysed by 4-diphosphocytidyl-2-C-methyl-D-erythritol kinase: 124666473, 124660937.
5) 2-Phospho-4-(cytidine 5'-diphospho)-2-C-methyl-D-erythritol => 2-C-Methyl-D-erythritol 2,4-cyclodiphosphate. 2-Phospho-4-(cytidine 5'-diphospho)-2-C-methyl-D-erythritol <=> 2-C-Methyl-D-erythritol 2,4-cyclodiphosphate + CMP (R05637, EC 4.6.1.12). Catalysed by 2-C-methyl-D-erythritol 2,4-cyclodiphosphate synthase: 124687376, 124688055.
6) 2-C-Methyl-D-erythritol 2,4-cyclodiphosphate => 1-Hydroxy-2-methyl-2-butenyl 4-diphosphate. 2-C-Methyl-D-erythritol 2,4-cyclodiphosphate + 2 Reduced ferredoxin <=> 1-Hydroxy-2-methyl-2-butenyl 4-diphosphate + H2O + 2 Oxidized ferredoxin (R08689, EC 1.17.7.1). Catalysed by (E)-4-hydroxy-3-methylbut-2-enyl-diphosphate synthase: 124692685. Alternatively: 1-Hydroxy-2-methyl-2-butenyl 4-diphosphate + H2O + Oxidized flavodoxin <=> 2-C-Methyl-D-erythritol 2,4-cyclodiphosphate + Reduced flavodoxin (R10859, EC 1.17.7.3). Catalysed by (E)-4-hydroxy-3-methylbut-2-enyl-diphosphate synthase: 124692685.
7) 1-Hydroxy-2-methyl-2-butenyl 4-diphosphate => Isopentenyl diphosphate. 1-Hydroxy-2-methyl-2-butenyl 4-diphosphate + 2 Reduced ferredoxin + 2 H+ <=> Isopentenyl diphosphate + 2 Oxidized ferredoxin + H2O (R05884, EC 1.17.7.4). Catalysed by 4-hydroxy-3-methylbut-2-en-1-yl diphosphate reductase: 124704193, 124704198.
8) Isopentenyl diphosphate <=> Dimethylallyl diphosphate (R01123, EC 5.3.3.2). Catalysed by isopentenyl-diphosphate Delta-isomerase: 124679373, 124670018, 124705380, 124706510.

[Reaction sequence 2]
1) Acetyl-CoA <=> Acetoacetyl-CoA. 2 Acetyl-CoA <=> CoA + Acetoacetyl-CoA (R00238, EC 2.3.1.9). Catalysed by acetyl-CoA C-acetyltransferase: 124652828, 124674268, 124661093, 124661114, 124674765.
2) Acetoacetyl-CoA + Acetyl-CoA => (S)-3-Hydroxy-3-methylglutaryl-CoA. (S)-3-Hydroxy-3-methylglutaryl-CoA + CoA <=> Acetyl-CoA + H2O + Acetoacetyl-CoA (R01978, EC 2.3.3.10). Catalysed by hydroxymethylglutaryl-CoA synthase: 124697794, 124701103, 124701252, 124685295.
3) (S)-3-Hydroxy-3-methylglutaryl-CoA => (R)-Mevalonate. (R)-Mevalonate + CoA + 2 NADP+ <=> (S)-3-Hydroxy-3-methylglutaryl-CoA + 2 NADPH + 2 H+ (R02082, EC 1.1.1.34). Catalysed by hydroxymethylglutaryl-CoA reductase (NADPH): 124681478, 124654551, 124688160, 124649117.
4) (R)-Mevalonate => (R)-5-Phosphomevalonate. ATP + (R)-Mevalonate <=> ADP + (R)-5-Phosphomevalonate (R02245, EC 2.7.1.36). Catalysed by mevalonate kinase: 124663608.
5) (R)-5-Phosphomevalonate => (R)-5-Diphosphomevalonate. ATP + (R)-5-Phosphomevalonate <=> ADP + (R)-5-Diphosphomevalonate (R03245, EC 2.7.4.2). Catalysed by phosphomevalonate kinase: 124701970, 124655995.
6) (R)-5-Diphosphomevalonate => Isopentenyl diphosphate. ATP + (R)-5-Diphosphomevalonate <=> ADP + Orthophosphate + Isopentenyl diphosphate + CO2 (R01121, EC 4.1.1.33). Catalysed by diphosphomevalonate decarboxylase: 124661547.
7) Isopentenyl diphosphate <=> Dimethylallyl diphosphate. Reaction R01123 (124679373, 124670018, 124705380, 124706510), as in step 8 of reaction sequence 1.

[Reaction sequence 3]
1) Dimethylallyl diphosphate + Isopentenyl diphosphate => Geranyl diphosphate. Dimethylallyl diphosphate + Isopentenyl diphosphate <=> Diphosphate + Geranyl diphosphate (R01658, EC 2.5.1.1). Catalysed by farnesyl diphosphate synthase: 124665164, 124666269, 124670806, 124707206, 124675344; geranylgeranyl diphosphate synthase, type II: 124676890, 124649570, 124698668, 124668033, 124656235, 124673819, 124687414, 124688044, 124707791, 124663005, 124649315; geranyl diphosphate synthase: 124692555, 124681993, 124654759, 124655430, 124664534.
2) Geranyl diphosphate + Isopentenyl diphosphate => trans,trans-Farnesyl diphosphate. Geranyl diphosphate + Isopentenyl diphosphate <=> Diphosphate + trans,trans-Farnesyl diphosphate (R02003, EC 2.5.1.10). Catalysed by farnesyl diphosphate synthase: 124665164, 124666269, 124670806, 124707206, 124675344; geranylgeranyl diphosphate synthase, type II: 124676890, 124649570, 124698668, 124668033, 124656235, 124673819, 124687414, 124688044, 124707791, 124663005, 124649315.
3) trans,trans-Farnesyl diphosphate + Isopentenyl diphosphate => Geranylgeranyl diphosphate. trans,trans-Farnesyl diphosphate + Isopentenyl diphosphate <=> Diphosphate + Geranylgeranyl diphosphate (R02061, EC 2.5.1.29). Catalysed by geranylgeranyl diphosphate synthase, type II: 124676890, 124649570, 124698668, 124668033, 124656235, 124673819, 124687414, 124688044, 124707791, 124663005, 124649315.

[Further reactions]
- Isopentenyl phosphate => Isopentenyl diphosphate. ATP + Isopentenyl phosphate <=> ADP + Isopentenyl diphosphate (R10093, EC 2.7.4.26). Catalysed by isopentenyl phosphate kinase: 124667919, 124660852, 124690211, 124663156.
- 1-Hydroxy-2-methyl-2-butenyl 4-diphosphate => Dimethylallyl diphosphate. Dimethylallyl diphosphate + 2 Oxidized ferredoxin + H2O <=> 1-Hydroxy-2-methyl-2-butenyl 4-diphosphate + 2 Reduced ferredoxin + 2 H+ (R08210, EC 1.17.7.4). Catalysed by 4-hydroxy-3-methylbut-2-en-1-yl diphosphate reductase: 124704193, 124704198.
- Geranyl diphosphate => all-trans-Nonaprenyl diphosphate. Geranyl diphosphate + 7 Isopentenyl diphosphate <=> all-trans-Nonaprenyl diphosphate + 7 Diphosphate (R09250, EC 2.5.1.84). Catalysed by all-trans-nonaprenyl-diphosphate synthase: 124706977, 124707012, 124648205.
- trans,trans-Farnesyl diphosphate => ditrans,polycis-Polyprenyl diphosphate. trans,trans-Farnesyl diphosphate + n Isopentenyl diphosphate <=> ditrans,polycis-Polyprenyl diphosphate + n Diphosphate (R05556, EC 2.5.1.87). Catalysed by ditrans,polycis-polyprenyl diphosphate synthase: 124667474, 124701630, 124670021, 124685103, 124685944, 124658172, 124686764, 124660315, 124694918.
- trans,trans-Farnesyl diphosphate => (2E,6E)-Farnesol. trans,trans-Farnesyl diphosphate + H2O <=> (2E,6E)-Farnesol + Diphosphate (R08697, EC 3.1.7.6). Catalysed by acyclic sesquiterpene synthase: 124679046.
- (2E,6E)-Farnesol => trans,trans-Farnesyl phosphate. (2E,6E)-Farnesol + CTP <=> trans,trans-Farnesyl phosphate + CDP (R09849, EC 2.7.1.216). Catalysed by farnesol kinase: 124665063, 124651481, 124652894, 124661576.
- trans,trans-Farnesyl diphosphate => S-Farnesyl protein. trans,trans-Farnesyl diphosphate + Protein-cysteine <=> S-Farnesyl protein + Diphosphate (R09844, EC 2.5.1.58). Catalysed by protein farnesyltransferase subunit beta: 124666106; protein farnesyltransferase/geranylgeranyltransferase type-1 subunit alpha: 124654467.
- S-Farnesyl protein => Protein C-terminal S-farnesyl-L-cysteine. S-Farnesyl protein + H2O <=> Protein C-terminal S-farnesyl-L-cysteine + Peptide (R09845, EC 3.4.24.84). Catalysed by STE24 endopeptidase: 124692895, 124687378; intramembrane prenyl-peptidase: 124706752, 124707724.
- Protein C-terminal S-farnesyl-L-cysteine => Protein C-terminal S-farnesyl-L-cysteine methyl ester. S-Adenosyl-L-methionine + Protein C-terminal S-farnesyl-L-cysteine <=> S-Adenosyl-L-homocysteine + Protein C-terminal S-farnesyl-L-cysteine methyl ester (R04496, EC 2.1.1.100). Catalysed by protein-S-isoprenylcysteine O-methyltransferase: 124675602, 124676517.
- Protein C-terminal S-farnesyl-L-cysteine methyl ester => Protein C-terminal S-farnesyl-L-cysteine. Protein C-terminal S-farnesyl-L-cysteine + Methanol <=> Protein C-terminal S-farnesyl-L-cysteine methyl ester + H2O (R09846, EC 3.1.1.-). Catalysed by prenylcysteine alpha-carboxyl methylesterase: 124666593, 124666595, 124684149, 124661000, 124648232.
- Farnesylcysteine => 2-trans,6-trans-Farnesal. Farnesylcysteine + Oxygen + H2O <=> 2-trans,6-trans-Farnesal + L-Cysteine + Hydrogen peroxide (R09562, EC 1.8.3.5, 1.8.3.6). Catalysed by prenylcysteine oxidase / farnesylcysteine lyase: 124651909, 124653369, 124702953, 124657408.
- (2E,6E)-Farnesol <=> 2-trans,6-trans-Farnesal. (2E,6E)-Farnesol + NAD+ <=> 2-trans,6-trans-Farnesal + NADH + H+ (R10412, EC 1.1.1.354). Catalysed by NAD+-dependent farnesol dehydrogenase: 124696291, 124696327.
- Geranylgeranyl diphosphate => Phytyl diphosphate. Geranylgeranyl diphosphate + 3 H+ + 3 NADPH <=> Phytyl diphosphate + 3 NADP+ (R02063, EC 1.3.1.83). Catalysed by geranylgeranyl diphosphate/geranylgeranyl-bacteriochlorophyllide a reductase: 124693120, 124693176, 124659248, 124659493.
- Geranylgeranyl diphosphate => all-trans-Nonaprenyl diphosphate. Geranylgeranyl diphosphate + 5 Isopentenyl diphosphate <=> all-trans-Nonaprenyl diphosphate + 5 Diphosphate (R09251, EC 2.5.1.85). Catalysed by all-trans-nonaprenyl-diphosphate synthase: 124706977, 124707012, 124648205.

[Compounds on the reference map, across all species]
Pyruvate; Acetyl-CoA; D-Glyceraldehyde 3-phosphate; Isopentenyl diphosphate; Dimethylallyl diphosphate; Acetoacetyl-CoA; Geranyl diphosphate; Geranylgeranyl diphosphate; (S)-3-Hydroxy-3-methylglutaryl-CoA; (R)-Mevalonate; trans,trans-Farnesyl diphosphate; (R)-5-Phosphomevalonate; (2E,6E)-Farnesol; (R)-5-Diphosphomevalonate; all-trans-Hexaprenyl diphosphate; cis-1,4-Polyisoprene; 2-trans,6-trans-Farnesal; all-trans-Nonaprenyl diphosphate; all-trans-Octaprenyl diphosphate; all-trans-Heptaprenyl diphosphate; Protein C-terminal S-farnesyl-L-cysteine; di-trans,poly-cis-Undecaprenyl diphosphate; Protein C-terminal S-farnesyl-L-cysteine methyl ester; Phytyl diphosphate; ditrans,polycis-Polyprenyl diphosphate; Polyprenol; 2-C-Methyl-D-erythritol 4-phosphate; 4-(Cytidine 5'-diphospho)-2-C-methyl-D-erythritol; 2-Phospho-4-(cytidine 5'-diphospho)-2-C-methyl-D-erythritol; 1-Deoxy-D-xylulose 5-phosphate; 2-C-Methyl-D-erythritol 2,4-cyclodiphosphate; 1-Hydroxy-2-methyl-2-butenyl 4-diphosphate; Isoprene; 2-cis,6-trans-Farnesyl diphosphate; all-trans-Decaprenyl diphosphate; trans,octacis-Decaprenyl diphosphate; Farnesylcysteine; 2-cis,6-cis-Farnesyl diphosphate; tritrans,heptacis-Undecaprenyl diphosphate; trans,polycis-Polyprenyl diphosphate; S-Farnesyl protein; trans,trans-Farnesyl phosphate; Isopentenyl phosphate; (R)-Mevalonate 3-phosphate; (R)-Mevalonate 3,5-bisphosphate; trans-Anhydromevalonate 5-phosphate

Name of this pathway: Terpenoid backbone biosynthesis - Lolium rigidum (rigid ryegrass)
KEGG pathway lrd00900
Class: Metabolism > Metabolism of terpenoids and polyketides

Terpenoids, also known as isoprenoids, are a large class of natural products consisting of isoprene (C5) units. There are two biosynthetic pathways, the mevalonate pathway and the non-mevalonate pathway or the MEP/DOXP pathway, for the terpenoid building blocks: isopentenyl diphosphate (IPP) and dimethylallyl diphosphate (DMAPP). The action of prenyltransferases then generates higher-order building blocks: geranyl diphosphate (GPP), farsenyl diphosphate (FPP), and geranylgeranyl diphosphate (GGPP), which are the precursors of monoterpenoids (C10), sesquiterpenoids (C15), and diterpenoids (C20), respectively. Condensation of these building blocks gives rise to the precursors of sterols (C30) and carotenoids (C40). The MEP/DOXP pathway is absent in higher animals and fungi, but in green plants the MEP/DOXP and mevalonate pathways co-exist in separate cellular compartments. The MEP/DOXP pathway, operating in the plastids, is responsible for the formation of essential oil monoterpenes and linalyl acetate, some sesquiterpenes, diterpenes, and carotenoids and phytol. The mevalonate pathway, operating in the cytosol, gives rise to triterpenes, sterols, and most sesquiterpenes.

[Modules complete in this genome]
- C10-C20 isoprenoid biosynthesis, bacteria (M00364)
- C10-C20 isoprenoid biosynthesis, plants (M00366)
- C5 isoprenoid biosynthesis, mevalonate pathway (M00095)
- C5 isoprenoid biosynthesis, non-mevalonate pathway (M00096)

[Related pathways]
- Glycolysis / Gluconeogenesis; Steroid biosynthesis; Ubiquinone and other terpenoid-quinone biosynthesis; Cysteine and methionine metabolism; N-Glycan biosynthesis; Monoterpenoid biosynthesis; Diterpenoid biosynthesis; Carotenoid biosynthesis; Zeatin biosynthesis; Sesquiterpenoid and triterpenoid biosynthesis
